Lipoprotein biosynthesis (signal peptide cleavage) in Winogradskyella ouciana

Class: Protein modification. Proteins placed by automatic annotation (unreviewed entries).

Other members. Genes: lspA (F1003_04735, A0A7K1GAQ7), lspA (F1003_14560, A0A7K1GFS3)
